XMP biosynthesis via de novo pathway in Aeromonas simiae

Class: Purine metabolism. Proteins placed by automatic annotation (unreviewed entries).

Sub-pathway: XMP from IMP
Step 1 of 1: IMP dehydrogenase (EC 1.1.1.205). Genes: guaB (FE240_09115, A0A5J6WXA8)
  IMP + NAD(+) + H2O = XMP + NADH + H(+) [RHEA:11708]
